# Non-homologous end-joining - Tsukamurella tyrosinosolvens
KEGG pathway tsm03450
Organism: Tsukamurella tyrosinosolvens (Prokaryotes > Bacteria > Actinomycetota > Tsukamurella)
Genes are placed on KEGG's reference pathway by orthology. The organism may not use every step.
Class: Genetic Information Processing > Replication and repair

Nonhomologous end joining (NHEJ) eliminates DNA double-strand breaks (DSBs) by direct ligation. NHEJ involves binding of the KU heterodimer to double-stranded DNA ends, recruitment of DNA-PKcs (MRX complex in yeast), processing of ends, and recruitment of the DNA ligase IV (LIG4)-XRCC4 complex, which brings about ligation. A recent study shows that bacteria accomplish NHEJ using just two proteins (Ku and DNA ligase), whereas eukaryotes require many factors. NHEJ repairs DSBs at all stages of the cell cycle, bringing about the ligation of two DNA DSBs without the need for sequence homology, and so is error-prone.

Genes
ASU32_01710: Ku protein [K10979]
ASU32_01705: ATP-dependent DNA ligase [K01971; EC 6.5.1.1]
